Galactose metabolism in Rubinisphaera brasiliensis DSM 5305

Class: Carbohydrate metabolism. Proteins placed by automatic annotation (unreviewed entries).

Other members. Genes: Plabr_4442 (F0SLA8)
